MapMan bin: DNA damage response > base excision repair (BER) > apurinic/apyrimidinic (AP) endonuclease activities > AP-endonuclease (APE2)
Species: Sorghum bicolor
Database: MapMan bin assignment (PLAZA 5.0)
Identifier: 14.5.10.2
Parent bin: DNA damage response > base excision repair (BER) > apurinic/apyrimidinic (AP) endonuclease activities

Genes assigned to this bin (1):
- LOC8070906 (DNA-(apurinic or apyrimidinic site) lyase 2)
